One subsystem of EMBL GEMs Paracoccus versutus DSM 582, a genome-scale metabolic model of Paracoccus versutus DSM 582: 11 reactions and 6 genes.
The model file names no subsystems; reactions are grouped by the subsystem or pathway that their identifiers have in BiGG, VMH, KEGG or MetaCyc, so a group may be only a fragment of its pathway.

1. Arginase, EC 3.5.3.1
   L-Arginine + H2O => Urea + L Ornithine  (cytosol)
   Genes: WP_036760757.1

2. Ornithine carbamoyltransferase, EC 2.1.3.3
   Carbamoyl phosphate + L Ornithine <=> L-Citrulline + H+ + Phosphate  (cytosol)
   Genes: WP_036760744.1

3. Dihydroxy acid dehydratase  2 3 dihydroxy 3 methylpentanoate
   (R)-2,3-Dihydroxy-3-methylpentanoate => H2O + R 2 Oxo 3 methylpentanoate  (cytosol)
   Genes: WP_036759225.1

4. Isoleucine dehydrogenase, EC 1.4.1.20, 1.4.1.9
   H2O + L-Isoleucine + NAD+ <=> H+ + NADH + Ammonium + R 2 Oxo 3 methylpentanoate  (cytosol)

5. Formimidoylglutamase, EC 3.5.3.8
   H2O + N-Formimidoyl-L-glutamate => L-Glutamate + Formamide  (cytosol)

6. Histidinol phosphate transaminase, EC 2.6.1.9
   L-Glutamate + 3-(Imidazol-4-yl)-2-oxopropyl phosphate => 2-Oxoglutarate + H+ + L-Histidinol phosphate  (cytosol)
   Genes: WP_036759374.1

7. Imidazoleglycerol phosphate dehydratase, EC 4.2.1.19
   D-erythro-1-(Imidazol-4-yl)glycerol 3-phosphate + H+ => H2O + 3-(Imidazol-4-yl)-2-oxopropyl phosphate  (cytosol)
   Genes: WP_036749509.1

8. Methylmalonate semialdehyde dehydrogenase  acylating
   CoA + NAD+ + S Methylmalonate semialdehyde => CO2 + NADH + Propanoyl-CoA  (cytosol)

9. 5 deoxyribos 5 ylhomocysteinase, EC 4.4.1.21
   H2O + S-Ribosyl-L-homocysteine => L-Homocysteine + D-Ribose  (cytosol)

10. L methionine R oxide reductase  trdrd
   Reduced thioredoxin + L methionine R oxide => H2O + L-Methionine + Oxidized thioredoxin  (cytosol)
   Genes: WP_036749127.1

11. L methionine R oxide  H2O2
   Hydrogen peroxide + L-Methionine => H2O + L methionine R oxide  (cytosol)
   Genes: WP_036749127.1

Subsystem: Amino acids and related molecules